L-serine biosynthesis in Nocardioides immobilis

Class: Amino-acid biosynthesis. Proteins placed by automatic annotation (unreviewed entries).

Sub-pathway: L-serine from 3-phospho-D-glycerate
Step 1 of 3: phosphoglycerate dehydrogenase (EC 1.1.1.95); 2-oxoglutarate reductase (EC 1.1.1.399). Genes: D0Z08_27470 (A0A417XU51), D0Z08_06600 (A0A417Y5N2)
  (2R)-3-phosphoglycerate + NAD(+) = 3-phosphooxypyruvate + NADH + H(+) [RHEA:12641]
  (R)-2-hydroxyglutarate + NAD(+) = 2-oxoglutarate + NADH + H(+) [RHEA:49612]
Step 2 of 3: phosphoserine transaminase (EC 2.6.1.52). Genes: serC (D0Z08_04520, A0A417Y6T4)
  O-phospho-L-serine + 2-oxoglutarate = 3-phosphooxypyruvate + L-glutamate [RHEA:14329]
  4-(phosphooxy)-L-threonine + 2-oxoglutarate = (R)-3-hydroxy-2-oxo-4-phosphooxybutanoate + L-glutamate [RHEA:16573]
Step 3 of 3: phosphoserine phosphatase (EC 3.1.3.3). Genes: serB (D0Z08_18940, A0A417XYZ0)
  O-phospho-D-serine + H2O = D-serine + phosphate [RHEA:24873]
  O-phospho-L-serine + H2O = L-serine + phosphate [RHEA:21208]
